Toluene degradation - Mycobacteroides salmoniphilum
KEGG pathway msal00623
Organism: Mycobacteroides salmoniphilum (Prokaryotes > Bacteria > Actinomycetota > Mycobacteroides)
Projected from a reference pathway through KEGG orthologs, so not all of it need apply to this organism.
Class: Metabolism > Xenobiotics biodegradation and metabolism

Reactions:
- Benzyl alcohol => Benzaldehyde. Benzyl alcohol + NAD+ <=> Benzaldehyde + NADH + H+ (R01763, EC 1.1.1.90). Catalysed by aryl-alcohol dehydrogenase: geoA (DSM43276_04246).
- 3-Chloro-2-methyldienelactone => 3-Chloro-2-methylmaleylacetate. 3-Chloro-2-methyldienelactone + H2O <=> 3-Chloro-2-methylmaleylacetate (R09220, EC 3.1.1.45). Catalysed by carboxymethylenebutenolidase: clcD_1 (DSM43276_02004), clcD_2 (DSM43276_03426).
- 2-Chloro-5-methyl-cis-dienelactone => 2-Chloro-5-methylmaleylacetate. 2-Chloro-5-methyl-cis-dienelactone + H2O <=> 2-Chloro-5-methylmaleylacetate (R09222, EC 3.1.1.45). Catalysed by carboxymethylenebutenolidase: clcD_1, clcD_2.
